Organism: Antrodiella citrinella. Proteins placed by automatic annotation (unreviewed entries).

Sub-pathway: L-glutamate 5-semialdehyde from L-glutamate
Step 2 of 2: glutamate-5-semialdehyde dehydrogenase (EC 1.2.1.41). Genes: EUX98_g6400 (A0A4S4MRR3)
  L-glutamate 5-semialdehyde + phosphate + NADP(+) = L-glutamyl 5-phosphate + NADPH + H(+) [RHEA:19541]

Sub-pathway: L-glutamate 5-semialdehyde from L-ornithine
Step 1 of 1: ornithine aminotransferase (EC 2.6.1.13). Genes: EUX98_g5420 (A0A4S4MUD4)
  a 2-oxocarboxylate + L-ornithine = L-glutamate 5-semialdehyde + an L-alpha-amino acid [RHEA:13877]

Pathway: L-proline biosynthesis (amino-acid biosynthesis) in Antrodiella citrinella.
